Organism: Trifolium pratense
Source: MapMan bin assignment (PLAZA 5.0)

Genes assigned to this bin (1):
- TPR.G37402

MapMan bin: Protein biosynthesis > organelle machinery > mitochondrial ribosome > small ribosomal subunit proteome > component mtRPS5
Identifier: 17.7.1.2.4
Parent bin: Protein biosynthesis > organelle machinery > mitochondrial ribosome > small ribosomal subunit proteome
